Glutathione biosynthesis in Podiceps cristatus

Class: Sulfur metabolism. Proteins placed by automatic annotation (unreviewed entries).

Sub-pathway: glutathione from L-cysteine and L-glutamate
Step 1 of 2: glutamate--cysteine ligase (EC 6.3.2.2). Genes: N338_07903 (A0A094KG46)
  L-cysteine + L-glutamate + ATP = gamma-L-glutamyl-L-cysteine + ADP + phosphate + H(+) [RHEA:13285]
Step 2 of 2: glutathione synthase (EC 6.3.2.3). Genes: N338_05697 (A0A094L944)
  gamma-L-glutamyl-L-cysteine + glycine + ATP = glutathione + ADP + phosphate + H(+) [RHEA:13557]
  gamma-L-glutamyl-(2S)-2-aminobutanoate + glycine + ATP = ophthalmate + ADP + phosphate + H(+) [RHEA:72075]

Not placed at a step:
Other members. Genes: N338_08006 (A0A094L511)
